Peptidoglycan biosynthesis - Aquiluna borgnonia
KEGG pathway aqg00550
Organism: Aquiluna borgnonia (Prokaryotes > Bacteria > Actinomycetota > Aquiluna)
Projected from a reference pathway through KEGG orthologs, so not all of it need apply to this organism.
Class: Metabolism > Glycan biosynthesis and metabolism

[Reactions]
UDP-N-acetyl-alpha-D-glucosamine => UDP-N-acetyl-3-(1-carboxyvinyl)-D-glucosamine. Phosphoenolpyruvate + UDP-N-acetyl-alpha-D-glucosamine <=> UDP-N-acetyl-3-(1-carboxyvinyl)-D-glucosamine + Orthophosphate (R00660, EC 2.5.1.7). Catalysed by UDP-N-acetylglucosamine 1-carboxyvinyltransferase: murA (HRU87_05095).
UDP-N-acetyl-3-(1-carboxyvinyl)-D-glucosamine => UDP-N-acetylmuramate. UDP-N-acetylmuramate + NAD+ <=> UDP-N-acetyl-3-(1-carboxyvinyl)-D-glucosamine + NADH + H+ (R03191, EC 1.3.1.98). Catalysed by UDP-N-acetylmuramate dehydrogenase: HRU87_06160.
UDP-N-acetylmuramate => UDP-N-acetylmuramoyl-L-alanine. ATP + UDP-N-acetylmuramate + L-Alanine <=> ADP + Orthophosphate + UDP-N-acetylmuramoyl-L-alanine (R03193, EC 6.3.2.8). Catalysed by UDP-N-acetylmuramate--alanine ligase: HRU87_04180.
UDP-N-acetylmuramoyl-L-alanine => UDP-N-acetylmuramoyl-L-alanyl-D-glutamate. ATP + UDP-N-acetylmuramoyl-L-alanine + D-Glutamate <=> ADP + Orthophosphate + UDP-N-acetylmuramoyl-L-alanyl-D-glutamate (R02783, EC 6.3.2.9). Catalysed by UDP-N-acetylmuramoylalanine--D-glutamate ligase: HRU87_04195.
UDP-N-acetylmuramoyl-L-alanyl-gamma-D-glutamyl-L-lysine + D-Alanyl-D-alanine => UDPMurNAc(oyl-L-Ala-D-gamma-Glu-L-Lys-D-Ala-D-Ala). ATP + UDP-N-acetylmuramoyl-L-alanyl-gamma-D-glutamyl-L-lysine + D-Alanyl-D-alanine <=> ADP + Orthophosphate + UDPMurNAc(oyl-L-Ala-D-gamma-Glu-L-Lys-D-Ala-D-Ala) (R04573, EC 6.3.2.10). Catalysed by UDP-N-acetylmuramoyl-tripeptide--D-alanyl-D-alanine ligase: HRU87_04205.
UDPMurNAc(oyl-L-Ala-D-gamma-Glu-L-Lys-D-Ala-D-Ala) + di-trans,poly-cis-Undecaprenyl phosphate => MurAc(oyl-L-Ala-D-gamma-Glu-L-Lys-D-Ala-D-Ala)-diphospho-undecaprenol. UDPMurNAc(oyl-L-Ala-D-gamma-Glu-L-Lys-D-Ala-D-Ala) + di-trans,poly-cis-Undecaprenyl phosphate <=> UMP + MurAc(oyl-L-Ala-D-gamma-Glu-L-Lys-D-Ala-D-Ala)-diphospho-undecaprenol (R05629, EC 2.7.8.13). Catalysed by phospho-N-acetylmuramoyl-pentapeptide-transferase: HRU87_04200.
MurAc(oyl-L-Ala-D-gamma-Glu-L-Lys-D-Ala-D-Ala)-diphospho-undecaprenol => Undecaprenyl-diphospho-N-acetylmuramoyl-(N-acetylglucosamine)-L-alanyl-gamma-D-glutamyl-L-lysyl-D-alanyl-D-alanine. MurAc(oyl-L-Ala-D-gamma-Glu-L-Lys-D-Ala-D-Ala)-diphospho-undecaprenol + UDP-N-acetyl-alpha-D-glucosamine <=> Undecaprenyl-diphospho-N-acetylmuramoyl-(N-acetylglucosamine)-L-alanyl-gamma-D-glutamyl-L-lysyl-D-alanyl-D-alanine + UDP (R05662, EC 2.4.1.227). Catalysed by UDP-N-acetylglucosamine--N-acetylmuramyl-(pentapeptide) pyrophosphoryl-undecaprenol N-acetylglucosamine transferase: murG (HRU87_04185).
Undecaprenyl-diphospho-N-acetylmuramoyl-(N-acetylglucosamine)-L-alanyl-gamma-D-glutamyl-L-lysyl-D-alanyl-D-alanine => Undecaprenyl-diphospho-N-acetylmuramoyl-(N-acetylglucosamine)-L-alanyl-D-isoglutaminyl-L-lysyl-D-alanyl-D-alanine. ATP + Undecaprenyl-diphospho-N-acetylmuramoyl-(N-acetylglucosamine)-L-alanyl-gamma-D-glutamyl-L-lysyl-D-alanyl-D-alanine + Ammonia <=> ADP + Orthophosphate + Undecaprenyl-diphospho-N-acetylmuramoyl-(N-acetylglucosamine)-L-alanyl-D-isoglutaminyl-L-lysyl-D-alanyl-D-alanine (R05030, EC 6.3.5.13). Catalysed by lipid II isoglutaminyl synthase (glutamine-hydrolysing): HRU87_03290.
UDP-N-acetylmuramoyl-L-alanyl-D-glutamate => UDP-N-acetylmuramoyl-L-alanyl-gamma-D-glutamyl-meso-2,6-diaminopimelate. ATP + UDP-N-acetylmuramoyl-L-alanyl-D-glutamate + meso-2,6-Diaminoheptanedioate <=> ADP + Orthophosphate + UDP-N-acetylmuramoyl-L-alanyl-gamma-D-glutamyl-meso-2,6-diaminopimelate (R02788, EC 6.3.2.13). Catalysed by UDP-N-acetylmuramoyl-L-alanyl-D-glutamate--2,6-diaminopimelate ligase: HRU87_04210.
UDP-N-acetylmuramoyl-L-alanyl-gamma-D-glutamyl-meso-2,6-diaminopimelate + D-Alanyl-D-alanine => UDP-N-acetylmuramoyl-L-alanyl-D-glutamyl-6-carboxy-L-lysyl-D-alanyl-D-alanine. ATP + UDP-N-acetylmuramoyl-L-alanyl-gamma-D-glutamyl-meso-2,6-diaminopimelate + D-Alanyl-D-alanine <=> ADP + Orthophosphate + UDP-N-acetylmuramoyl-L-alanyl-D-glutamyl-6-carboxy-L-lysyl-D-alanyl-D-alanine (R04617, EC 6.3.2.10). Catalysed by UDP-N-acetylmuramoyl-tripeptide--D-alanyl-D-alanine ligase: HRU87_04205.
UDP-N-acetylmuramoyl-L-alanyl-D-glutamyl-6-carboxy-L-lysyl-D-alanyl-D-alanine + di-trans,poly-cis-Undecaprenyl phosphate => Undecaprenyl-diphospho-N-acetylmuramoyl-L-alanyl-D-glutamyl-meso-2,6-diaminopimeloyl-D-alanyl-D-alanine. UDP-N-acetylmuramoyl-L-alanyl-D-glutamyl-6-carboxy-L-lysyl-D-alanyl-D-alanine + di-trans,poly-cis-Undecaprenyl phosphate <=> UMP + Undecaprenyl-diphospho-N-acetylmuramoyl-L-alanyl-D-glutamyl-meso-2,6-diaminopimeloyl-D-alanyl-D-alanine (R05630, EC 2.7.8.13). Catalysed by phospho-N-acetylmuramoyl-pentapeptide-transferase: HRU87_04200.
Undecaprenyl-diphospho-N-acetylmuramoyl-L-alanyl-D-glutamyl-meso-2,6-diaminopimeloyl-D-alanyl-D-alanine => Undecaprenyl-diphospho-N-acetylmuramoyl-(N-acetylglucosamine)-L-alanyl-D-glutamyl-meso-2,6-diaminopimeloyl-D-alanyl-D-alanine. Undecaprenyl-diphospho-N-acetylmuramoyl-L-alanyl-D-glutamyl-meso-2,6-diaminopimeloyl-D-alanyl-D-alanine + UDP-N-acetyl-alpha-D-glucosamine <=> Undecaprenyl-diphospho-N-acetylmuramoyl-(N-acetylglucosamine)-L-alanyl-D-glutamyl-meso-2,6-diaminopimeloyl-D-alanyl-D-alanine + UDP (R05032, EC 2.4.1.227). Catalysed by UDP-N-acetylglucosamine--N-acetylmuramyl-(pentapeptide) pyrophosphoryl-undecaprenol N-acetylglucosamine transferase: murG.
UDP-N-acetyl-3-(1-carboxyvinyl)-D-glucosamine => UDP-N-acetylmuramate. UDP-N-acetylmuramate + NADP+ <=> UDP-N-acetyl-3-(1-carboxyvinyl)-D-glucosamine + NADPH + H+ (R03192, EC 1.3.1.98). Catalysed by UDP-N-acetylmuramate dehydrogenase: HRU87_06160.
D-Alanine <=> D-Alanyl-D-alanine. ATP + 2 D-Alanine <=> ADP + Orthophosphate + D-Alanyl-D-alanine (R01150, EC 6.3.2.4). Catalysed by D-alanine-D-alanine ligase: HRU87_05080, HRU87_07060.
trans,trans-Farnesyl diphosphate => di-trans,poly-cis-Undecaprenyl diphosphate. trans,trans-Farnesyl diphosphate + 8 Isopentenyl diphosphate <=> di-trans,poly-cis-Undecaprenyl diphosphate + 8 Diphosphate (R06447, EC 2.5.1.31). Catalysed by undecaprenyl diphosphate synthase: HRU87_03075.
di-trans,poly-cis-Undecaprenyl diphosphate => di-trans,poly-cis-Undecaprenyl phosphate. di-trans,poly-cis-Undecaprenyl diphosphate + H2O <=> di-trans,poly-cis-Undecaprenyl phosphate + Orthophosphate (R05627, EC 3.6.1.27). Catalysed by undecaprenyl-diphosphatase: uppP (HRU87_03960).

[Other genes on the map]
HRU87_04215: penicillin-binding protein 2 [K03587; EC 3.4.16.4]
HRU87_06815: penicillin-binding protein 2 [K05364]
HRU87_05375: D-alanyl-D-alanine carboxypeptidase [K07259; EC 3.4.16.4, 3.4.21.-]
dacB (HRU87_05970): D-alanyl-D-alanine carboxypeptidase/D-alanyl-D-alanine-endopeptidase [K07259; EC 3.4.16.4, 3.4.21.-]
HRU87_06735: M15 family metallopeptidase [K07260; EC 3.4.17.14]
